One subsystem of Gut microbiome atlas model msp_0628, a genome-scale metabolic model of Muribaculaceae bacterium sp1 (metagenomic species pangenome msp_0628): 3 reactions.
The model file names no subsystems; reactions are grouped by the subsystem or pathway that their identifiers have in BiGG, VMH, KEGG or MetaCyc, so a group may be only a fragment of its pathway.

reaction | equation | compartment | EC | gene rule | PMID
rxn07804 | 2 NADPH + 2 H+ + Trinitrotoluene → H2O + 2 NADP + 4-Hydroxylamino-2,6-dinitrotoluene | cytosol | 1.-.-.- | - | -
rxn07807 | 2 NADH + 2 H+ + Trinitrotoluene → H2O + 2 NAD + 4-Hydroxylamino-2,6-dinitrotoluene | cytosol | 1.-.-.- | - | -
rxn07832 | 2 NADH + 2 H+ + Trinitrotoluene ⇌ H2O + 2 NAD + 2-Hydroxylamino-4,6-dinitrotoluene | cytosol | 1.-.-.- | - | -

Subsystem: Nitrotoluene degradation